CTP biosynthesis via de novo pathway in Candidatus Koribacter versatilis Ellin345

Class: Pyrimidine metabolism. Proteins placed by automatic annotation (unreviewed entries).

Sub-pathway: CTP from UDP
Step 2 of 2: CTP synthase (glutamine hydrolyzing) (EC 6.3.4.2). Genes: Acid345_2856 (Q1IMP3)
  UTP + L-glutamine + ATP + H2O = CTP + L-glutamate + ADP + phosphate + 2 H(+) [RHEA:26426]
